One subsystem of 2480810.8 (emmamglass/ProbioticsAndWomensHealth), a genome-scale metabolic model of Pseudoxanthomonas winnipegensis: 17 reactions and 4 genes.
The model file names no subsystems; reactions are grouped by the subsystem or pathway that their identifiers have in BiGG, VMH, KEGG or MetaCyc, so a group may be only a fragment of its pathway.
Identifiers like lla:L176238 are KEGG genes, often of other species, which seem to stand in for this genome's matching genes.

1. 5alpha-pregnane-3,20-dione:NADP+ 5-oxidoreductase, EC 1.3.1.22, 1.3.1.30
   5alpha-Pregnane-3,20-dione + NADP ⇌ Progesterone + NADPH + H+  (cytosol)
   Genes: lla:L176238

2. Pregnenolone:NAD+ 3-oxidoreductase, EC 1.1.1.145, 5.3.3.1
   Pregnenolone + NAD ⇌ NADH + H+ + Progesterone  (cytosol)
   Genes: mter:4434518_01017

3. Estrone 3-sulfate sulfohydrolase, EC 3.1.6.1, 3.1.6.2
   Estrone 3-sulfate + H2O → Estrone + Sulfate + H+  (cytosol)
   Genes: pcay:FRD00_07775

4. 17beta,20alpha-hydroxysteroid dehydrogenase, EC 1.1.1.51, 1.1.1.62
   Estradiol + NAD ⇌ NADH + H+ + Estrone  (cytosol)
   Genes: phz:CHX26_13090

5. 17beta,20alpha-hydroxysteroid dehydrogenase, EC 1.1.1.51, 1.1.1.62
   NADP + Estradiol ⇌ NADPH + H+ + Estrone  (cytosol)
   Genes: phz:CHX26_13090

6. 11-Deoxycortisol delta5-delat4-isomerase, EC 1.1.1.145, 5.3.3.1
   Cortodoxone + NADH + H+ ⇌ 17alpha,21-Dihydroxypregnenolone + NAD  (cytosol)
   Genes: mter:4434518_01017

7. Testosterone delta5-delat4-isomerase, EC 1.1.1.145, 5.3.3.1
   Testosterone + NADH + H+ ⇌ Androstenediol + NAD  (cytosol)
   Genes: mter:4434518_01017

8. Androst-5-ene-3beta,17beta-diol:NADP+ oxidoreductase, EC 1.1.1.51
   NADP + Androstenediol ⇌ NADPH + H+ + DHA  (cytosol)
   Genes: phz:CHX26_13090

9. 3Beta-Hydroxyandrost-5-En-17-One:Nad+ 3-Oxidoreductase/Delta5-Delta-4 Isomerase, EC 1.1.1.145, 5.3.3.1
   DHA + NAD ⇌ Androstenedione + NADH + H+  (cytosol)
   Genes: mter:4434518_01017

10. 3-Alpha (17-Beta)-Hydroxysteroid Dehydrogenase (Nad+), EC 1.1.1.239, 1.1.1.51, 1.1.1.63
   NAD + Testosterone ⇌ NADH + H+ + Androstenedione  (cytosol)
   Genes: phz:CHX26_13090

11. Testosterone 17-Beta-Dehydrogenase (Nadp+), EC 1.1.1.51, 1.1.1.64
   NADP + Testosterone ⇌ NADPH + H+ + Androstenedione  (cytosol)
   Genes: phz:CHX26_13090

12. Androst-5-ene-3beta,17beta-diol:NAD+ oxidoreductase, EC 1.1.1.51
   NAD + Androstenediol ⇌ NADH + H+ + DHA  (cytosol)
   Genes: phz:CHX26_13090

13. 16alpha-Hydroxyandrost-4-ene-3,17-dione delta5-delat4-isomerase, EC 1.1.1.145, 5.3.3.1
   4-Androsten-16alpha-ol-3,17-dione + NADH + H+ ⇌ 16alpha-Hydroxydehydroepiandrosterone + NAD  (cytosol)
   Genes: mter:4434518_01017

14. Cortisol delta5-delat4-isomerase, EC 1.1.1.145, 5.3.3.1
   Cortisol + NADH + H+ ⇌ 11beta,17alpha,21-Trihydroxypregnenolone + NAD  (cytosol)
   Genes: mter:4434518_01017

15. 21-Hydroxypregnenolone:NAD+ 3-oxidoreductase, EC 1.1.1.145, 5.3.3.1
   21-Hydroxypregnenolone + NAD ⇌ DOC + NADH + H+  (cytosol)
   Genes: mter:4434518_01017

16. 5alpha-Dihydrodeoxycorticosterone:NADP+ 5-oxidoreductase, EC 1.3.1.30
   DOC + NADPH + H+ ⇌ Allopregnane-21-ol-3,20-dione + NADP  (cytosol)
   Genes: lla:L176238

17. 17alpha-Hydroxypregnenolone:NAD+ 3-oxidoreductase, EC 1.1.1.145, 5.3.3.1
   17alpha-Hydroxypregnenolone + NAD ⇌ 17alpha-Hydroxyprogesterone + NADH + H+  (cytosol)
   Genes: mter:4434518_01017

Genes: lla:L176238, pcay:FRD00_07775, mter:4434518_01017, phz:CHX26_13090

Subsystem: Steroid hormone biosynthesis